MapMan bin: Cytoskeleton organisation > microfilament network > myosin microfilament-based motor protein activities > class XI myosin
Species: Oryza sativa ssp. japonica
Database: MapMan bin assignment (PLAZA 5.0)
Identifier: 20.2.4.1
Parent bin: Cytoskeleton organisation > microfilament network > myosin microfilament-based motor protein activities

Genes assigned to this bin (8):
- LOC4334102 (myosin-12)
- LOC4330906 (protein OPAQUE1)
- LOC4331144 (myosin-6)
- Os10g0395150
- LOC9271693 (myosin-17)
- LOC4348352 (protein OPAQUE1)
- LOC4334867 (myosin-6)
- LOC4341074 (myosin-11)
